Carbohydrate-active enzymes of one genome, by CAZy family (locus or protein name [GenBank protein]).
Glycoside Hydrolases (GH) in 10 proteins; GlycosylTransferases (GT) in 19 proteins; Carbohydrate Esterases (CE) in 1 proteins; Carbohydrate-Binding Modules (CBM) in 4 proteins

GH1 (1): Sta0113_00625 (LacG) [UQA66069.1]
GH13 (2): Sta0113_08830 [UQA64734.1]; Sta0113_04315 (TreC) [UQA65888.1]
GH32 (1): Sta0113_10865 [UQA65087.1]
GH73 (4): Sta0113_02700 [UQA65604.1]; Sta0113_10005 [UQA64963.1]; Sta0113_06815 [UQA64348.1]; Sta0113_01055 [UQA65291.1]
GHnc (2): Sta0113_01560 [UQA65386.1]; Sta0113_00170 [UQA65130.1]
GT2 (4): Sta0113_05565 [UQA64111.1]; Sta0113_05320 [UQA66056.1]; Sta0113_05305 [UQA66053.1]; Sta0113_03565 [UQA65758.1]
GT4 (6): Sta0113_02545 [UQA65576.1]; Sta0113_08630 (BshA) [UQA64696.1]; Sta0113_02145 [UQA65500.1]; Sta0113_01295 [UQA65337.1]; Sta0113_02525 [UQA65572.1]; Sta0113_02770 (GtfA) [UQA65617.1]
GT8 (1): Sta0113_02765 (GtfB) [UQA65616.1]
GT26 (1): Sta0113_05285 [UQA66050.1]
GT28 (2): Sta0113_08465 [UQA64665.1]; Sta0113_06580 [UQA64305.1]
GT51 (3): Sta0113_08590 [UQA64688.1]; Sta0113_09830 [UQA64929.1]; Sta0113_10510 (SgtB) [UQA65021.1]
GT119 (2): Sta0113_07130 [UQA64409.1]; Sta0113_00115 [UQA65120.1]
CE9 (1): Sta0113_03065 (NagA) [UQA65670.1]
CBM50 (1): Sta0113_08730 (EbpS) [UQA64715.1]
CBM50+CBM50 (2): Sta0113_05395 [UQA64079.1]; Sta0113_05810 [UQA64158.1]
CBM50+CBM50+CBM50 (1): Sta0113_04265 [UQA65880.1]

Name of this entry: Staphylococcus hominis subsp. hominis WiKim0113.